Organism: Actinomadura soli. Proteins placed by automatic annotation (unreviewed entries).

Sub-pathway: phenylpyruvate from prephenate
Step 1 of 1: prephenate dehydratase (EC 4.2.1.51). Genes: pheA (ETD83_24295, A0A5C4J7X5)
  prephenate + H(+) = 3-phenylpyruvate + CO2 + H2O [RHEA:21648]

Pathway: L-phenylalanine biosynthesis (amino-acid biosynthesis) in Actinomadura soli.
